Organism: Phyllobacterium myrsinacearum. Proteins placed by automatic annotation (unreviewed entries).

Sub-pathway: xanthine from guanine
Step 1 of 1: guanine deaminase (EC 3.5.4.3). Genes: guaD (C5750_17270, A0A2S9JFA0), guaD (C5750_02505, A0A2S9JXG2), FHW16_002333 (A0A839EF81), FHW16_002656 (A0A839EKW2)
  guanine + H2O + H(+) = xanthine + NH4(+) [RHEA:14665]

Pathway: guanine degradation (purine metabolism) in Phyllobacterium myrsinacearum.
